Organism: Nonomuraea dietziae. Proteins placed by automatic annotation (unreviewed entries).

Sub-pathway: pyridoxal 5'-phosphate from pyridoxine 5'-phosphate
Step 1 of 1: pyridoxal 5'-phosphate synthase (EC 1.4.3.5). Genes: pdxH (FHR33_004571, A0A7W5V6A0)
  pyridoxine 5'-phosphate + O2 = pyridoxal 5'-phosphate + H2O2 [RHEA:15149]
  pyridoxamine 5'-phosphate + O2 + H2O = pyridoxal 5'-phosphate + H2O2 + NH4(+) [RHEA:15817]

Pathway: pyridoxal 5'-phosphate salvage (cofactor metabolism) in Nonomuraea dietziae.
